Pathway: Fatty acid elongation - Telopea speciosissima (New South Wales waratah)
KEGG pathway tss00062
Organism: Telopea speciosissima (New South Wales waratah) (Eukaryotes > Plants > Eudicots > Protea family)
The steps and any description are KEGG's general ones. This genome's genes are matched to them by orthology.
Class: Metabolism > Lipid metabolism

Reactions:
  trans-2,3-Dehydroacyl-CoA => Acyl-CoA. Acyl-CoA + NADP+ <=> trans-2,3-Dehydroacyl-CoA + NADPH + H+ (R07162, EC 1.3.1.38). Catalysed by mitochondrial enoyl-[acyl-carrier protein] reductase / trans-2-enoyl-CoA reductase: 122648422.
  trans-Hex-2-enoyl-CoA => Hexanoyl-CoA. trans-Hex-2-enoyl-CoA + NADPH + H+ <=> Hexanoyl-CoA + NADP+ (R06985, EC 1.3.1.38). Catalysed by mitochondrial enoyl-[acyl-carrier protein] reductase / trans-2-enoyl-CoA reductase: 122648422.
  trans-Oct-2-enoyl-CoA => Octanoyl-CoA. Octanoyl-CoA + NADP+ <=> trans-Oct-2-enoyl-CoA + NADPH + H+ (R03776, EC 1.3.1.38). Catalysed by mitochondrial enoyl-[acyl-carrier protein] reductase / trans-2-enoyl-CoA reductase: 122648422.
  trans-Dec-2-enoyl-CoA => Decanoyl-CoA. Decanoyl-CoA + NADP+ <=> trans-Dec-2-enoyl-CoA + NADPH + H+ (R04753, EC 1.3.1.38). Catalysed by mitochondrial enoyl-[acyl-carrier protein] reductase / trans-2-enoyl-CoA reductase: 122648422.
  2-trans-Dodecenoyl-CoA => Lauroyl-CoA. Lauroyl-CoA + NADP+ <=> 2-trans-Dodecenoyl-CoA + NADPH + H+ (R03856, EC 1.3.1.38). Catalysed by mitochondrial enoyl-[acyl-carrier protein] reductase / trans-2-enoyl-CoA reductase: 122648422.
  trans-Tetradec-2-enoyl-CoA => Tetradecanoyl-CoA. Tetradecanoyl-CoA + NADP+ <=> trans-Tetradec-2-enoyl-CoA + NADPH + H+ (R03989, EC 1.3.1.38). Catalysed by mitochondrial enoyl-[acyl-carrier protein] reductase / trans-2-enoyl-CoA reductase: 122648422.
  trans-Hexadec-2-enoyl-CoA => Palmitoyl-CoA. Palmitoyl-CoA + NADP+ <=> trans-Hexadec-2-enoyl-CoA + NADPH + H+ (R01278, EC 1.3.1.38). Catalysed by mitochondrial enoyl-[acyl-carrier protein] reductase / trans-2-enoyl-CoA reductase: 122648422.
  Palmitoyl-CoA => Hexadecanoic acid. Palmitoyl-CoA + H2O <=> CoA + Hexadecanoic acid (R01274, EC 3.1.2.2, 3.1.2.22). Catalysed by acyl-coenzyme A thioesterase 1/2/4: 122666177; palmitoyl-protein thioesterase: 122664304, 122667562.
  Malonyl-CoA + Very-long-chain acyl-CoA => Very-long-chain 3-oxoacyl-CoA. Very-long-chain acyl-CoA + Malonyl-CoA <=> Very-long-chain 3-oxoacyl-CoA + CO2 + CoA (R10825, EC 2.3.1.199). Catalysed by 3-ketoacyl-CoA synthase: 122645455, 122645459, 122646485, 122646769, 122649612, 122649791, 122650053, 122650296, 122651917, 122652142, 122659807, 122661832, 122663938, 122664626, 122664673, 122667792, 122668159, 122672788.
  Very-long-chain 3-oxoacyl-CoA => Very-long-chain (3R)-3-hydroxyacyl-CoA. Very-long-chain (3R)-3-hydroxyacyl-CoA + NADP+ <=> Very-long-chain 3-oxoacyl-CoA + NADPH + H+ (R10826, EC 1.1.1.330). Catalysed by 17beta-estradiol 17-dehydrogenase / very-long-chain 3-oxoacyl-CoA reductase: 122650722, 122653654, 122654004, 122655659, 122655660, 122671539, 122671990.
  Very-long-chain (3R)-3-hydroxyacyl-CoA => Very-long-chain trans-2,3-dehydroacyl-CoA. Very-long-chain (3R)-3-hydroxyacyl-CoA <=> Very-long-chain trans-2,3-dehydroacyl-CoA + H2O (R10827, EC 4.2.1.134). Catalysed by very-long-chain (3R)-3-hydroxyacyl-CoA dehydratase: 122649485, 122662546.
  Very-long-chain trans-2,3-dehydroacyl-CoA => Long-chain acyl-CoA. Very-long-chain acyl-CoA + NADP+ <=> Very-long-chain trans-2,3-dehydroacyl-CoA + NADPH + H+ (R10828, EC 1.3.1.93). Catalysed by very-long-chain enoyl-CoA reductase: 122661910.
  Long-chain acyl-CoA => Long-chain fatty acid. Long-chain acyl-CoA + H2O <=> Long-chain fatty acid + CoA (R09450, EC 3.1.2.2). Catalysed by acyl-coenzyme A thioesterase 1/2/4: 122666177.

Modules complete in this genome:
  Fatty acid elongation in endoplasmic reticulum (M00415)
